Regulon: Zpz_sc00060.1.g00440.1.sm.mk targets (part 11 of 13)
Species: Zoysia pacifica
Database: PlantRegMap

Genes with the motif in their promoter, continued:
Zpz_sc00633.1.g00220.1.sm.mkhc, Zpz_sc03656.1.g00030.1.sm.mk, Zpz_sc02627.1.g00070.1.sm.mkhc, Zpz_sc00695.1.g00090.1.sm.mkhc, Zpz_sc02451.1.g00070.1.am.mk, Zpz_sc00906.1.g00110.1.sm.mkhc, Zpz_sc01430.1.g00030.1.am.mk, Zpz_sc02941.1.g00050.1.sm.mk, Zpz_sc01202.1.g00230.1.am.mkhc, Zpz_sc02052.1.g00110.1.am.mk, Zpz_sc00606.1.g00290.1.sm.mkhc, Zpz_sc00020.1.g00550.1.sm.mkhc, Zpz_sc00052.1.g00300.1.am.mkhc, Zpz_sc01025.1.g00010.1.am.mk, Zpz_sc00031.1.g00930.1.am.mk, Zpz_sc00026.1.g01230.1.am.mk, Zpz_sc00092.1.g00030.1.am.mk, Zpz_sc00310.1.g00110.1.es.mkhc, Zpz_sc00227.1.g00020.1.am.mk, Zpz_sc00607.1.g00090.1.sm.mkhc, Zpz_sc00803.1.g00170.1.am.mk, Zpz_sc01268.1.g00010.1.am.mk, Zpz_sc01942.1.g00130.1.sm.mk, Zpz_sc01054.1.g00040.1.sm.mkhc, Zpz_sc01217.1.g00100.1.am.mk,
Zpz_sc00406.1.g00070.1.am.mk, Zpz_sc00706.1.g00160.1.sm.mk, Zpz_sc00416.1.g00150.1.am.mk, Zpz_sc01221.1.g00100.1.sm.mkhc, Zpz_sc00522.1.g00240.1.sm.mk, Zpz_sc06750.1.g00020.1.sm.mkhc, Zpz_sc00523.1.g00200.1.sm.mk, Zpz_sc00274.1.g00450.1.sm.mk, Zpz_sc00721.1.g00100.1.am.mk, Zpz_sc01051.1.g00040.1.sm.mk, Zpz_sc00020.1.g00730.1.sm.mkhc, Zpz_sc00347.1.g00010.1.am.mk, Zpz_sc00405.1.g00110.1.am.mk, Zpz_sc00165.1.g00450.1.sm.mkhc, Zpz_sc01067.1.g00090.1.es.mkhc, Zpz_sc00406.1.g00330.1.am.mkhc, Zpz_sc01397.1.g00010.1.am.mk, Zpz_sc00527.1.g00400.1.sm.mk, Zpz_sc03672.1.g00010.1.sm.mk, Zpz_sc00366.1.g00100.1.am.mk, Zpz_sc00200.1.g00260.1.sm.mkhc, Zpz_sc10244.1.g00010.1.sm.mk, Zpz_sc01630.1.g00090.1.sm.mkhc, Zpz_sc00579.1.g00040.1.sm.mk, Zpz_sc00370.1.g00200.1.am.mk,
Zpz_sc00279.1.g00020.1.sm.mk, Zpz_sc00461.1.g00200.1.am.mk, Zpz_sc00143.1.g00250.1.sm.mkhc, Zpz_sc00777.1.g00300.1.am.mk, Zpz_sc02558.1.g00050.1.sm.mkhc, Zpz_sc02510.1.g00070.1.sm.mkhc, Zpz_sc03873.1.g00050.1.sm.mkhc, Zpz_sc01937.1.g00040.1.am.mk, Zpz_sc03202.1.g00080.1.sm.mk, Zpz_sc01618.1.g00080.1.sm.mk, Zpz_sc02047.1.g00050.1.am.mkhc, Zpz_sc01338.1.g00120.1.sm.mk, Zpz_sc01205.1.g00250.1.am.mk, Zpz_sc02155.1.g00150.1.sm.mkhc, Zpz_sc00035.1.g00180.1.am.mk, Zpz_sc01045.1.g00090.1.sm.mkhc, Zpz_sc02561.1.g00070.1.sm.mkhc, Zpz_sc02709.1.g00030.1.sm.mkhc, Zpz_sc00977.1.g00020.1.am.mk, Zpz_sc00606.1.g00140.1.sm.mkhc, Zpz_sc00177.1.g00010.1.am.mk, Zpz_sc01281.1.g00120.1.sm.mk, Zpz_sc00587.1.g00150.1.am.mkhc, Zpz_sc00580.1.g00280.1.sm.mk, Zpz_sc00816.1.g00020.1.sm.mkhc,
Zpz_sc01584.1.g00130.1.sm.mkhc, Zpz_sc01595.1.g00090.1.sm.mk, Zpz_sc00896.1.g00040.1.am.mk, Zpz_sc00471.1.g00310.1.am.mk, Zpz_sc01370.1.g00080.1.sm.mkhc, Zpz_sc02451.1.g00060.1.am.mk, Zpz_sc00031.1.g00630.1.sm.mk, Zpz_sc00564.1.g00170.1.es.mkhc, Zpz_sc11477.1.g00010.1.am.mk, Zpz_sc01972.1.g00090.1.am.mk, Zpz_sc00834.1.g00150.1.sm.mkhc, Zpz_sc04059.1.g00030.1.sm.mk, Zpz_sc02559.1.g00020.1.sm.mk, Zpz_sc04586.1.g00030.1.am.mkhc, Zpz_sc02221.1.g00060.1.sm.mkhc, Zpz_sc00004.1.g01450.1.sm.mk, Zpz_sc00592.1.g00170.1.sm.mk, Zpz_sc08836.1.g00010.1.am.mk, Zpz_sc02389.1.g00090.1.sm.mkhc, Zpz_sc00007.1.g00370.1.am.mk, Zpz_sc07317.1.g00010.1.am.mk, Zpz_sc01092.1.g00170.1.am.mk, Zpz_sc02837.1.g00070.1.sm.mkhc, Zpz_sc00015.1.g00110.1.sm.mkhc, Zpz_sc00526.1.g00250.1.am.mk,
Zpz_sc03882.1.g00030.1.sm.mkhc, Zpz_sc00171.1.g00180.1.am.mk, Zpz_sc00046.1.g00140.1.am.mkhc, Zpz_sc00763.1.g00160.1.sm.mk, Zpz_sc02336.1.g00110.1.am.mk, Zpz_sc01266.1.g00270.1.sm.mkhc, Zpz_sc00763.1.g00190.1.sm.mk, Zpz_sc02243.1.g00140.1.sm.mkhc, Zpz_sc00104.1.g00180.1.sm.mkhc, Zpz_sc00856.1.g00220.1.am.mk, Zpz_sc01241.1.g00240.1.sm.mkhc, Zpz_sc02466.1.g00080.1.am.mk, Zpz_sc09499.1.g00010.1.am.mk, Zpz_sc00391.1.g00290.1.sm.mkhc, Zpz_sc00298.1.g00240.1.am.mkhc, Zpz_sc02508.1.g00080.1.sm.mk, Zpz_sc01742.1.g00130.1.am.mkhc, Zpz_sc03383.1.g00040.1.am.mkhc, Zpz_sc01842.1.g00060.1.am.mkhc, Zpz_sc00772.1.g00150.1.sm.mkhc, Zpz_sc00207.1.g00110.1.sm.mkhc, Zpz_sc00346.1.g00410.1.sm.mk, Zpz_sc00870.1.g00190.1.sm.mk, Zpz_sc01785.1.g00120.1.sm.mkhc, Zpz_sc02425.1.g00030.1.am.mk,
Zpz_sc01860.1.g00070.1.sm.mk, Zpz_sc01212.1.g00170.1.sm.mkhc, Zpz_sc02583.1.g00070.1.am.mkhc, Zpz_sc00370.1.g00230.1.sm.mkhc, Zpz_sc00246.1.g00220.1.am.mk, Zpz_sc02118.1.g00050.1.sm.mk, Zpz_sc00346.1.g00120.1.sm.mk, Zpz_sc00125.1.g00360.1.sm.mk, Zpz_sc04020.1.g00060.1.am.mk, Zpz_sc00016.1.g00040.1.am.mk, Zpz_sc00313.1.g00380.1.am.mkhc, Zpz_sc00053.1.g00200.1.sm.mk, Zpz_sc01840.1.g00030.1.sm.mkhc, Zpz_sc03592.1.g00050.1.am.mk, Zpz_sc03070.1.g00070.1.sm.mkhc, Zpz_sc02786.1.g00050.1.am.mk, Zpz_sc00410.1.g00100.1.sm.mk, Zpz_sc10541.1.g00010.1.am.mk, Zpz_sc00001.1.g02330.1.sm.mk, Zpz_sc00526.1.g00160.1.sm.mkhc, Zpz_sc00207.1.g00180.1.am.mk, Zpz_sc01797.1.g00070.1.am.mk, Zpz_sc01231.1.g00050.1.sm.mk, Zpz_sc00530.1.g00270.1.am.mkhc, Zpz_sc00878.1.g00190.1.sm.mkhc,
Zpz_sc00259.1.g00430.1.am.mk, Zpz_sc00497.1.g00170.1.am.mk, Zpz_sc00086.1.g00080.1.sm.mk, Zpz_sc01826.1.g00050.1.sm.mkhc, Zpz_sc00091.1.g00280.1.sm.mk, Zpz_sc01692.1.g00040.1.am.mkhc, Zpz_sc00486.1.g00210.1.sm.mkhc, Zpz_sc03551.1.g00010.1.am.mk, Zpz_sc00410.1.g00200.1.sm.mkhc, Zpz_sc05713.1.g00020.1.am.mk, Zpz_sc00933.1.g00170.1.am.mk, Zpz_sc00146.1.g00050.1.am.mk, Zpz_sc03206.1.g00040.1.am.mk, Zpz_sc00252.1.g00080.1.sm.mkhc, Zpz_sc00142.1.g00290.1.am.mk, Zpz_sc02209.1.g00020.1.am.mk, Zpz_sc04772.1.g00020.1.am.mkhc, Zpz_sc01245.1.g00100.1.am.mk, Zpz_sc00007.1.g00500.1.am.mk, Zpz_sc00831.1.g00170.1.sm.mk, Zpz_sc01318.1.g00060.1.sm.mk, Zpz_sc00539.1.g00210.1.am.mk, Zpz_sc00099.1.g00300.1.am.mk, Zpz_sc00282.1.g00210.1.am.mk, Zpz_sc01514.1.g00040.1.am.mk,
Zpz_sc04231.1.g00020.1.am.mk, Zpz_sc02285.1.g00020.1.sm.mkhc, Zpz_sc00803.1.g00010.1.am.mk, Zpz_sc00568.1.g00110.1.sm.mkhc, Zpz_sc01857.1.g00090.1.sm.mkhc, Zpz_sc02168.1.g00050.1.sm.mkhc, Zpz_sc00030.1.g00540.1.am.mk, Zpz_sc00570.1.g00040.1.sm.mk, Zpz_sc04777.1.g00010.1.am.mk, Zpz_sc00458.1.g00010.1.am.mk, Zpz_sc00371.1.g00320.1.sm.mkhc, Zpz_sc00970.1.g00100.1.am.mkhc, Zpz_sc00774.1.g00010.1.am.mk, Zpz_sc00121.1.g00390.1.am.mkhc, Zpz_sc00350.1.g00370.1.sm.mkhc, Zpz_sc00795.1.g00010.1.sm.mk, Zpz_sc00534.1.g00200.1.sm.mkhc, Zpz_sc00671.1.g00080.1.sm.mk, Zpz_sc03238.1.g00040.1.am.mk, Zpz_sc01133.1.g00010.1.am.mkhc, Zpz_sc00951.1.g00050.1.sm.mkhc, Zpz_sc00592.1.g00160.1.es.mkhc, Zpz_sc02966.1.g00030.1.es.mkhc, Zpz_sc00990.1.g00050.1.am.mk, Zpz_sc00396.1.g00080.1.sm.mk,
Zpz_sc09020.1.g00010.1.am.mk, Zpz_sc01184.1.g00060.1.am.mkhc, Zpz_sc01618.1.g00160.1.sm.mk, Zpz_sc00133.1.g00010.1.am.mk, Zpz_sc00584.1.g00170.1.am.mk, Zpz_sc03009.1.g00040.1.am.mk, Zpz_sc02506.1.g00080.1.sm.mkhc, Zpz_sc00086.1.g00300.1.sm.mk, Zpz_sc01831.1.g00070.1.sm.mkhc, Zpz_sc00200.1.g00090.1.sm.mk, Zpz_sc00735.1.g00230.1.sm.mkhc, Zpz_sc01288.1.g00050.1.am.mk, Zpz_sc01112.1.g00010.1.am.mk, Zpz_sc02534.1.g00020.1.sm.mk, Zpz_sc00097.1.g00520.1.am.mk, Zpz_sc00244.1.g00320.1.sm.mkhc, Zpz_sc01006.1.g00200.1.sm.mk, Zpz_sc00900.1.g00080.1.am.mkhc, Zpz_sc00418.1.g00160.1.sm.mkhc, Zpz_sc00034.1.g00780.1.sm.mk, Zpz_sc01116.1.g00050.1.am.mk, Zpz_sc00466.1.g00120.1.sm.mk, Zpz_sc00095.1.g00740.1.am.mk, Zpz_sc02889.1.g00020.1.sm.mkhc, Zpz_sc03518.1.g00010.1.am.mk,
Zpz_sc00052.1.g00220.1.sm.mkhc, Zpz_sc00655.1.g00260.1.am.mk, Zpz_sc00257.1.g00210.1.am.mkhc, Zpz_sc00448.1.g00190.1.sm.mkhc, Zpz_sc00275.1.g00310.1.am.mk, Zpz_sc01035.1.g00030.1.am.mk, Zpz_sc01709.1.g00050.1.am.mk, Zpz_sc03009.1.g00060.1.sm.mkhc, Zpz_sc02896.1.g00050.1.sm.mk, Zpz_sc00190.1.g00020.1.sm.mk, Zpz_sc03672.1.g00030.1.sm.mkhc, Zpz_sc03587.1.g00060.1.am.mk, Zpz_sc01945.1.g00090.1.am.mk, Zpz_sc01782.1.g00100.1.am.mk, Zpz_sc00434.1.g00230.1.am.mk, Zpz_sc02569.1.g00010.1.am.mk, Zpz_sc00055.1.g00510.1.sm.mkhc, Zpz_sc02414.1.g00150.1.sm.mkhc, Zpz_sc04587.1.g00040.1.am.mk, Zpz_sc02955.1.g00100.1.am.mk, Zpz_sc04757.1.g00020.1.am.mk, Zpz_sc02603.1.g00030.1.am.mk, Zpz_sc01268.1.g00060.1.sm.mk, Zpz_sc04684.1.g00020.1.sm.mkhc, Zpz_sc00671.1.g00130.1.sm.mk,
Zpz_sc01280.1.g00050.1.am.mkhc, Zpz_sc01675.1.g00010.1.am.mk, Zpz_sc00878.1.g00280.1.es.mkhc, Zpz_sc00224.1.g00100.1.am.mk, Zpz_sc00279.1.g00520.1.am.mk, Zpz_sc00298.1.g00250.1.am.mk, Zpz_sc00036.1.g00480.1.sm.mk, Zpz_sc00627.1.g00030.1.am.mk, Zpz_sc00620.1.g00100.1.sm.mk, Zpz_sc00040.1.g00470.1.sm.mk, Zpz_sc00145.1.g00390.1.am.mk, Zpz_sc04147.1.g00060.1.sm.mkhc, Zpz_sc00165.1.g00470.1.sm.mkhc, Zpz_sc01895.1.g00010.1.sm.mk, Zpz_sc01221.1.g00130.1.sm.mkhc, Zpz_sc00003.1.g02170.1.am.mk, Zpz_sc00314.1.g00500.1.sm.mkhc, Zpz_sc04811.1.g00010.1.sm.mk, Zpz_sc00406.1.g00300.1.sm.mkhc, Zpz_sc00868.1.g00210.1.sm.mkhc, Zpz_sc00159.1.g00070.1.am.mk, Zpz_sc01064.1.g00050.1.sm.mkhc, Zpz_sc05170.1.g00020.1.am.mk, Zpz_sc00806.1.g00070.1.sm.mk, Zpz_sc00165.1.g00520.1.am.mk,
Zpz_sc06053.1.g00020.1.am.mk, Zpz_sc04585.1.g00010.1.am.mk, Zpz_sc02040.1.g00070.1.sm.mkhc, Zpz_sc00847.1.g00010.1.sm.mk, Zpz_sc01263.1.g00070.1.am.mk, Zpz_sc01080.1.g00070.1.sm.mk, Zpz_sc00023.1.g00360.1.sm.mkhc, Zpz_sc00668.1.g00150.1.sm.mkhc, Zpz_sc00127.1.g00300.1.sm.mk, Zpz_sc00107.1.g00200.1.am.mkhc, Zpz_sc01043.1.g00010.1.am.mk, Zpz_sc00664.1.g00030.1.am.mk, Zpz_sc01534.1.g00080.1.sm.mkhc, Zpz_sc01701.1.g00070.1.am.mkhc, Zpz_sc00429.1.g00120.1.am.mk, Zpz_sc01186.1.g00140.1.sm.mk, Zpz_sc01013.1.g00170.1.sm.mk, Zpz_sc06052.1.g00020.1.am.mk, Zpz_sc01294.1.g00030.1.am.mk, Zpz_sc00200.1.g00460.1.sm.mkhc, Zpz_sc00697.1.g00110.1.am.mk, Zpz_sc00274.1.g00270.1.am.mk, Zpz_sc03415.1.g00040.1.am.mk, Zpz_sc00030.1.g00360.1.sm.mkhc, Zpz_sc00122.1.g00100.1.sm.mk,
Zpz_sc00034.1.g00040.1.sm.mk, Zpz_sc06679.1.g00010.1.am.mk, Zpz_sc00106.1.g00090.1.am.mk, Zpz_sc00817.1.g00260.1.am.mk, Zpz_sc03278.1.g00060.1.sm.mk, Zpz_sc00605.1.g00140.1.sm.mk, Zpz_sc00146.1.g00420.1.am.mk, Zpz_sc01957.1.g00050.1.sm.mk, Zpz_sc01506.1.g00080.1.sm.mkhc, Zpz_sc02259.1.g00060.1.sm.mkhc, Zpz_sc00169.1.g00060.1.sm.mk, Zpz_sc04131.1.g00020.1.sm.mk, Zpz_sc00529.1.g00010.1.sm.mk, Zpz_sc05215.1.g00010.1.am.mk, Zpz_sc01067.1.g00170.1.am.mk, Zpz_sc03756.1.g00020.1.sm.mkhc, Zpz_sc01559.1.g00080.1.am.mk, Zpz_sc00661.1.g00320.1.sm.mk, Zpz_sc03413.1.g00010.1.sm.mk, Zpz_sc01485.1.g00110.1.sm.mkhc, Zpz_sc00237.1.g00080.1.am.mk, Zpz_sc03110.1.g00030.1.sm.mkhc, Zpz_sc00104.1.g00640.1.am.mk, Zpz_sc05626.1.g00020.1.am.mk, Zpz_sc04905.1.g00050.1.am.mk,
Zpz_sc02108.1.g00020.1.sm.mkhc, Zpz_sc05847.1.g00010.1.sm.mkhc, Zpz_sc00097.1.g00580.1.sm.mk, Zpz_sc00765.1.g00240.1.sm.mk, Zpz_sc00890.1.g00070.1.sm.mkhc, Zpz_sc01162.1.g00020.1.sm.mkhc, Zpz_sc02303.1.g00020.1.sm.mk, Zpz_sc00105.1.g00350.1.sm.mk, Zpz_sc01134.1.g00100.1.am.mk, Zpz_sc04046.1.g00080.1.am.mk, Zpz_sc00148.1.g00160.1.sm.mk, Zpz_sc04589.1.g00020.1.am.mk, Zpz_sc03914.1.g00010.1.am.mk, Zpz_sc00006.1.g00630.1.sm.mk, Zpz_sc03374.1.g00020.1.am.mk, Zpz_sc00335.1.g00050.1.am.mk, Zpz_sc00002.1.g01380.1.am.mk, Zpz_sc01789.1.g00100.1.sm.mkhc, Zpz_sc02584.1.g00070.1.sm.mkhc, Zpz_sc02013.1.g00060.1.am.mk, Zpz_sc01250.1.g00210.1.sm.mk, Zpz_sc02109.1.g00100.1.am.mk, Zpz_sc00053.1.g00590.1.sm.mkhc, Zpz_sc00127.1.g00290.1.sm.mkhc, Zpz_sc00391.1.g00240.1.sm.mkhc,
Zpz_sc01283.1.g00100.1.am.mk, Zpz_sc00389.1.g00420.1.sm.mkhc, Zpz_sc00200.1.g00250.1.sm.mk, Zpz_sc00009.1.g00310.1.am.mk, Zpz_sc00845.1.g00070.1.sm.mkhc, Zpz_sc02093.1.g00020.1.sm.mkhc, Zpz_sc00928.1.g00190.1.am.mk, Zpz_sc02254.1.g00050.1.am.mk, Zpz_sc00467.1.g00070.1.am.mk, Zpz_sc00314.1.g00180.1.am.mk, Zpz_sc06861.1.g00010.1.sm.mk, Zpz_sc01256.1.g00140.1.sm.mkhc, Zpz_sc00046.1.g00900.1.sm.mkhc, Zpz_sc01217.1.g00090.1.am.mk, Zpz_sc00471.1.g00020.1.sm.mkhc, Zpz_sc01096.1.g00100.1.sm.mk, Zpz_sc00075.1.g00220.1.sm.mkhc, Zpz_sc03955.1.g00010.1.am.mk, Zpz_sc04702.1.g00020.1.am.mk, Zpz_sc00817.1.g00240.1.am.mk, Zpz_sc00687.1.g00080.1.am.mk, Zpz_sc00395.1.g00030.1.am.mk, Zpz_sc00632.1.g00380.1.am.mk, Zpz_sc00024.1.g00100.1.am.mk, Zpz_sc04096.1.g00020.1.sm.mkhc,
Zpz_sc00586.1.g00020.1.sm.mkhc, Zpz_sc00002.1.g01780.1.sm.mk, Zpz_sc03270.1.g00030.1.sm.mk, Zpz_sc01239.1.g00050.1.am.mkhc, Zpz_sc01926.1.g00050.1.am.mk, Zpz_sc00800.1.g00250.1.sm.mkhc, Zpz_sc02525.1.g00030.1.am.mk, Zpz_sc01397.1.g00040.1.sm.mkhc, Zpz_sc00032.1.g00290.1.sm.mkhc, Zpz_sc01609.1.g00060.1.am.mk, Zpz_sc00422.1.g00350.1.sm.mkhc, Zpz_sc06232.1.g00010.1.am.mk, Zpz_sc00030.1.g00390.1.am.mkhc, Zpz_sc01098.1.g00070.1.sm.mk, Zpz_sc02978.1.g00060.1.sm.mk, Zpz_sc01159.1.g00140.1.sm.mk, Zpz_sc03062.1.g00070.1.am.mkhc, Zpz_sc01521.1.g00050.1.sm.mkhc, Zpz_sc00220.1.g00050.1.sm.mkhc, Zpz_sc00015.1.g00940.1.sm.mk, Zpz_sc00695.1.g00220.1.sm.mkhc, Zpz_sc03028.1.g00090.1.sm.mkhc, Zpz_sc02932.1.g00140.1.sm.mkhc, Zpz_sc02137.1.g00110.1.am.mk, Zpz_sc00797.1.g00090.1.sm.mk,
Zpz_sc03290.1.g00020.1.am.mkhc, Zpz_sc00636.1.g00310.1.sm.mk, Zpz_sc00635.1.g00060.1.am.mk, Zpz_sc00223.1.g00540.1.sm.mkhc, Zpz_sc03783.1.g00060.1.sm.mk, Zpz_sc00536.1.g00030.1.sm.mkhc, Zpz_sc00263.1.g00430.1.sm.mkhc, Zpz_sc07995.1.g00010.1.am.mk, Zpz_sc01561.1.g00050.1.sm.mk, Zpz_sc00556.1.g00080.1.sm.mkhc, Zpz_sc00292.1.g00350.1.sm.mk, Zpz_sc00001.1.g02550.1.sm.mkhc, Zpz_sc01483.1.g00090.1.am.mk, Zpz_sc00717.1.g00050.1.am.mk, Zpz_sc03085.1.g00070.1.am.mkhc, Zpz_sc01185.1.g00250.1.sm.mk, Zpz_sc01372.1.g00160.1.sm.mkhc, Zpz_sc01605.1.g00010.1.am.mk, Zpz_sc01345.1.g00080.1.sm.mkhc, Zpz_sc00326.1.g00010.1.am.mk, Zpz_sc01154.1.g00180.1.sm.mkhc, Zpz_sc01005.1.g00020.1.sm.mkhc, Zpz_sc00865.1.g00090.1.sm.mk, Zpz_sc00013.1.g00270.1.am.mkhc, Zpz_sc03517.1.g00010.1.sm.mkhc,
Zpz_sc01740.1.g00110.1.sm.mk, Zpz_sc02256.1.g00030.1.sm.mkhc, Zpz_sc00939.1.g00250.1.am.mk, Zpz_sc01425.1.g00020.1.sm.mk, Zpz_sc00181.1.g00600.1.am.mk, Zpz_sc02841.1.g00080.1.sm.mkhc, Zpz_sc00697.1.g00120.1.sm.mkhc, Zpz_sc00020.1.g00740.1.sm.mk, Zpz_sc00184.1.g00050.1.sm.mk, Zpz_sc00277.1.g00140.1.am.mkhc, Zpz_sc00120.1.g00050.1.am.mk, Zpz_sc01964.1.g00070.1.am.mk, Zpz_sc00858.1.g00120.1.sm.mkhc, Zpz_sc02898.1.g00050.1.am.mk, Zpz_sc01248.1.g00120.1.sm.mk, Zpz_sc00338.1.g00430.1.am.mk, Zpz_sc00659.1.g00270.1.sm.mk, Zpz_sc00509.1.g00330.1.am.mk, Zpz_sc00996.1.g00200.1.am.mk, Zpz_sc01080.1.g00080.1.sm.mkhc, Zpz_sc01537.1.g00010.1.sm.mkhc, Zpz_sc00499.1.g00050.1.am.mk, Zpz_sc00269.1.g00320.1.am.mk, Zpz_sc00667.1.g00060.1.am.mk, Zpz_sc03640.1.g00060.1.sm.mkhc,
Zpz_sc00449.1.g00120.1.sm.mk, Zpz_sc00703.1.g00100.1.am.mk, Zpz_sc00035.1.g00040.1.sm.mk, Zpz_sc01838.1.g00100.1.sm.mkhc, Zpz_sc01486.1.g00010.1.sm.mkhc, Zpz_sc00016.1.g01320.1.sm.mk, Zpz_sc10869.1.g00010.1.am.mk, Zpz_sc00026.1.g00500.1.am.mkhc, Zpz_sc00815.1.g00100.1.am.mk, Zpz_sc00495.1.g00250.1.am.mk, Zpz_sc00275.1.g00400.1.am.mk, Zpz_sc05754.1.g00010.1.sm.mkhc, Zpz_sc00034.1.g00450.1.am.mkhc, Zpz_sc00342.1.g00100.1.am.mk, Zpz_sc00819.1.g00090.1.sm.mkhc, Zpz_sc02824.1.g00090.1.sm.mk, Zpz_sc02416.1.g00070.1.am.mkhc, Zpz_sc00683.1.g00010.1.sm.mkhc, Zpz_sc01804.1.g00050.1.sm.mkhc, Zpz_sc03601.1.g00060.1.sm.mk, Zpz_sc00559.1.g00180.1.sm.mkhc, Zpz_sc00209.1.g00590.1.sm.mkhc, Zpz_sc04163.1.g00020.1.am.mk, Zpz_sc00841.1.g00240.1.sm.mkhc, Zpz_sc03259.1.g00070.1.sm.mkhc,
Zpz_sc00004.1.g01350.1.am.mk, Zpz_sc02146.1.g00030.1.sm.mkhc, Zpz_sc00844.1.g00170.1.sm.mkhc, Zpz_sc00548.1.g00270.1.am.mk, Zpz_sc00087.1.g00240.1.sm.mk, Zpz_sc01496.1.g00080.1.sm.mkhc, Zpz_sc00414.1.g00090.1.sm.mkhc, Zpz_sc03576.1.g00020.1.sm.mkhc, Zpz_sc00552.1.g00100.1.sm.mk, Zpz_sc00245.1.g00050.1.sm.mk, Zpz_sc00191.1.g00050.1.am.mk, Zpz_sc02351.1.g00040.1.sm.mk, Zpz_sc00872.1.g00010.1.am.mk, Zpz_sc00012.1.g00840.1.sm.mkhc, Zpz_sc02014.1.g00010.1.sm.mk, Zpz_sc01278.1.g00040.1.es.mkhc, Zpz_sc00368.1.g00330.1.am.mk, Zpz_sc02777.1.g00030.1.am.mk, Zpz_sc01103.1.g00060.1.sm.mkhc, Zpz_sc00851.1.g00280.1.sm.mkhc, Zpz_sc01944.1.g00070.1.sm.mk, Zpz_sc00682.1.g00140.1.sm.mk, Zpz_sc00232.1.g00140.1.sm.mk, Zpz_sc00934.1.g00140.1.sm.mkhc, Zpz_sc03678.1.g00050.1.sm.mkhc,
Zpz_sc00314.1.g00040.1.sm.mk, Zpz_sc00165.1.g00370.1.sm.mk, Zpz_sc00001.1.g02540.1.sm.mkhc, Zpz_sc00246.1.g00300.1.sm.mkhc, Zpz_sc03574.1.g00010.1.am.mk, Zpz_sc02828.1.g00040.1.sm.mkhc, Zpz_sc02241.1.g00040.1.sm.mk, Zpz_sc01700.1.g00110.1.sm.mk, Zpz_sc02934.1.g00030.1.sm.mk, Zpz_sc00262.1.g00040.1.sm.mk, Zpz_sc00216.1.g00160.1.am.mk, Zpz_sc03632.1.g00040.1.sm.mkhc, Zpz_sc01101.1.g00050.1.am.mk, Zpz_sc01105.1.g00080.1.sm.mkhc, Zpz_sc00097.1.g00050.1.sm.mkhc, Zpz_sc04147.1.g00010.1.sm.mkhc, Zpz_sc05946.1.g00020.1.am.mk, Zpz_sc09407.1.g00010.1.am.mk, Zpz_sc03885.1.g00020.1.sm.mk, Zpz_sc00935.1.g00220.1.am.mk, Zpz_sc02270.1.g00030.1.sm.mk, Zpz_sc03273.1.g00030.1.sm.mkhc, Zpz_sc01685.1.g00080.1.sm.mkhc, Zpz_sc01560.1.g00090.1.sm.mk, Zpz_sc01603.1.g00080.1.am.mk,
Zpz_sc00470.1.g00330.1.am.mkhc, Zpz_sc00526.1.g00310.1.am.mk, Zpz_sc01624.1.g00020.1.sm.mk, Zpz_sc03662.1.g00070.1.am.mk, Zpz_sc01897.1.g00020.1.am.mk, Zpz_sc04851.1.g00030.1.am.mk, Zpz_sc02625.1.g00060.1.am.mk, Zpz_sc00027.1.g00450.1.sm.mkhc, Zpz_sc04101.1.g00050.1.sm.mk, Zpz_sc03675.1.g00040.1.sm.mk, Zpz_sc02655.1.g00070.1.sm.mkhc, Zpz_sc00536.1.g00260.1.sm.mkhc, Zpz_sc00472.1.g00140.1.am.mk, Zpz_sc01314.1.g00020.1.am.mk, Zpz_sc00165.1.g00530.1.sm.mk, Zpz_sc03000.1.g00040.1.am.mk, Zpz_sc00084.1.g00580.1.am.mk, Zpz_sc00521.1.g00260.1.am.mkhc, Zpz_sc00996.1.g00190.1.sm.mk, Zpz_sc02317.1.g00190.1.am.mk, Zpz_sc00093.1.g00010.1.am.mk, Zpz_sc03391.1.g00020.1.sm.mk, Zpz_sc00338.1.g00220.1.am.mkhc, Zpz_sc06486.1.g00030.1.am.mk, Zpz_sc01717.1.g00080.1.sm.mkhc,
Zpz_sc00007.1.g01110.1.am.mk, Zpz_sc00337.1.g00320.1.sm.mk, Zpz_sc00109.1.g00570.1.sm.mkhc, Zpz_sc00053.1.g00470.1.am.mkhc, Zpz_sc03242.1.g00010.1.am.mk, Zpz_sc00222.1.g00090.1.am.mk, Zpz_sc03448.1.g00020.1.sm.mkhc, Zpz_sc01523.1.g00040.1.am.mk, Zpz_sc00556.1.g00210.1.am.mk, Zpz_sc00399.1.g00200.1.am.mk, Zpz_sc02584.1.g00080.1.am.mkhc, Zpz_sc01170.1.g00090.1.am.mk, Zpz_sc00016.1.g00090.1.sm.mkhc, Zpz_sc00236.1.g00040.1.sm.mk, Zpz_sc00020.1.g00700.1.am.mkhc, Zpz_sc02118.1.g00100.1.sm.mkhc, Zpz_sc00336.1.g00070.1.sm.mkhc, Zpz_sc00647.1.g00150.1.am.mk, Zpz_sc01437.1.g00120.1.sm.mk, Zpz_sc06486.1.g00020.1.sm.mk, Zpz_sc01955.1.g00020.1.am.mk, Zpz_sc01653.1.g00170.1.am.mk, Zpz_sc02129.1.g00040.1.am.mk, Zpz_sc01323.1.g00070.1.sm.mkhc, Zpz_sc01173.1.g00100.1.am.mk,
Zpz_sc00459.1.g00050.1.sm.mkhc, Zpz_sc00069.1.g00670.1.am.mkhc, Zpz_sc00592.1.g00260.1.sm.mk, Zpz_sc02679.1.g00090.1.am.mk, Zpz_sc00104.1.g00680.1.sm.mkhc, Zpz_sc00893.1.g00110.1.am.mk, Zpz_sc00151.1.g00250.1.es.mkhc, Zpz_sc01276.1.g00180.1.am.mk, Zpz_sc00703.1.g00290.1.es.mkhc, Zpz_sc01449.1.g00020.1.am.mk, Zpz_sc00546.1.g00180.1.sm.mkhc, Zpz_sc00986.1.g00180.1.sm.mkhc, Zpz_sc00890.1.g00080.1.sm.mkhc, Zpz_sc02213.1.g00140.1.sm.mk, Zpz_sc01789.1.g00030.1.sm.mkhc, Zpz_sc00358.1.g00170.1.sm.mkhc, Zpz_sc01680.1.g00060.1.am.mk, Zpz_sc00064.1.g00280.1.am.mk, Zpz_sc11238.1.g00010.1.am.mk, Zpz_sc01718.1.g00040.1.sm.mkhc, Zpz_sc00292.1.g00380.1.sm.mkhc, Zpz_sc04642.1.g00010.1.am.mk, Zpz_sc02107.1.g00010.1.am.mk, Zpz_sc00371.1.g00050.1.sm.mkhc, Zpz_sc00551.1.g00200.1.am.mk,
Zpz_sc03634.1.g00050.1.sm.mkhc, Zpz_sc00735.1.g00260.1.am.mk, Zpz_sc00244.1.g00220.1.am.mk, Zpz_sc01703.1.g00130.1.sm.mk, Zpz_sc01596.1.g00110.1.am.mk, Zpz_sc00358.1.g00430.1.sm.mkhc, Zpz_sc00582.1.g00060.1.sm.mk, Zpz_sc01960.1.g00010.1.sm.mkhc, Zpz_sc05188.1.g00020.1.sm.mk, Zpz_sc01188.1.g00130.1.sm.mkhc, Zpz_sc02148.1.g00050.1.sm.mk, Zpz_sc00413.1.g00120.1.sm.mk, Zpz_sc02468.1.g00080.1.am.mk, Zpz_sc00167.1.g00260.1.am.mk, Zpz_sc03703.1.g00050.1.sm.mkhc, Zpz_sc00211.1.g00150.1.sm.mkhc, Zpz_sc00226.1.g00070.1.sm.mk, Zpz_sc01159.1.g00030.1.am.mk, Zpz_sc00368.1.g00350.1.am.mkhc, Zpz_sc02607.1.g00110.1.sm.mk, Zpz_sc01916.1.g00110.1.sm.mk, Zpz_sc01350.1.g00110.1.am.mk, Zpz_sc05109.1.g00040.1.am.mk, Zpz_sc03946.1.g00010.1.am.mk, Zpz_sc00048.1.g00080.1.am.mk,
Zpz_sc01350.1.g00140.1.am.mk, Zpz_sc02779.1.g00040.1.am.mk, Zpz_sc01509.1.g00070.1.sm.mkhc, Zpz_sc00033.1.g00640.1.am.mk, Zpz_sc01402.1.g00120.1.sm.mkhc, Zpz_sc02228.1.g00060.1.sm.mkhc, Zpz_sc00120.1.g00370.1.am.mk, Zpz_sc00017.1.g00460.1.sm.mk, Zpz_sc01856.1.g00040.1.sm.mkhc, Zpz_sc01047.1.g00070.1.am.mkhc, Zpz_sc02102.1.g00150.1.sm.mkhc, Zpz_sc00117.1.g00180.1.am.mk, Zpz_sc01871.1.g00140.1.am.mk, Zpz_sc02988.1.g00020.1.am.mk, Zpz_sc02863.1.g00090.1.am.mk, Zpz_sc01282.1.g00030.1.sm.mk, Zpz_sc00018.1.g00390.1.sm.mkhc, Zpz_sc01925.1.g00080.1.sm.mkhc, Zpz_sc01840.1.g00040.1.sm.mkhc, Zpz_sc03922.1.g00010.1.am.mk, Zpz_sc00368.1.g00370.1.am.mk, Zpz_sc02457.1.g00020.1.am.mk, Zpz_sc01129.1.g00100.1.am.mk, Zpz_sc02666.1.g00060.1.am.mkhc, Zpz_sc00668.1.g00110.1.sm.mkhc,
Zpz_sc00284.1.g00050.1.sm.mk, Zpz_sc04191.1.g00050.1.am.mk, Zpz_sc02547.1.g00020.1.sm.mkhc, Zpz_sc00360.1.g00340.1.sm.mk, Zpz_sc00863.1.g00100.1.sm.mkhc, Zpz_sc00398.1.g00120.1.sm.mk, Zpz_sc03633.1.g00040.1.am.mk, Zpz_sc02646.1.g00020.1.am.mk, Zpz_sc02393.1.g00130.1.am.mk, Zpz_sc02398.1.g00010.1.am.mk, Zpz_sc00664.1.g00110.1.sm.mkhc, Zpz_sc01148.1.g00040.1.sm.mkhc, Zpz_sc02009.1.g00090.1.sm.mk, Zpz_sc01322.1.g00080.1.am.mk, Zpz_sc01516.1.g00060.1.sm.mk, Zpz_sc02009.1.g00080.1.sm.mkhc, Zpz_sc01476.1.g00020.1.sm.mk, Zpz_sc00857.1.g00100.1.sm.mkhc, Zpz_sc01225.1.g00140.1.sm.mkhc, Zpz_sc03865.1.g00070.1.am.mk, Zpz_sc01711.1.g00040.1.am.mk, Zpz_sc01095.1.g00080.1.am.mk, Zpz_sc03496.1.g00010.1.am.mk, Zpz_sc01139.1.g00110.1.sm.mk, Zpz_sc03161.1.g00070.1.sm.mk,
Zpz_sc02301.1.g00030.1.sm.mk, Zpz_sc01141.1.g00110.1.am.mk, Zpz_sc03772.1.g00010.1.am.mk, Zpz_sc03355.1.g00030.1.sm.mkhc, Zpz_sc00062.1.g00260.1.am.mk, Zpz_sc09677.1.g00010.1.am.mk, Zpz_sc00194.1.g00070.1.sm.mk, Zpz_sc04353.1.g00010.1.am.mkhc, Zpz_sc03126.1.g00030.1.sm.mkhc, Zpz_sc02693.1.g00100.1.sm.mk, Zpz_sc01236.1.g00180.1.sm.mk, Zpz_sc00476.1.g00300.1.am.mk, Zpz_sc00065.1.g00030.1.sm.mkhc, Zpz_sc00586.1.g00130.1.am.mk, Zpz_sc02250.1.g00030.1.sm.mkhc, Zpz_sc01649.1.g00010.1.sm.mk, Zpz_sc00854.1.g00150.1.am.mk, Zpz_sc01591.1.g00160.1.am.mk, Zpz_sc00013.1.g00590.1.sm.mkhc, Zpz_sc00002.1.g00420.1.am.mk, Zpz_sc00365.1.g00400.1.am.mk, Zpz_sc00952.1.g00090.1.am.mk, Zpz_sc00142.1.g00710.1.sm.mk, Zpz_sc02162.1.g00100.1.am.mk, Zpz_sc01168.1.g00210.1.sm.mkhc,
Zpz_sc01684.1.g00010.1.am.mk, Zpz_sc00395.1.g00460.1.sm.mk, Zpz_sc01223.1.g00090.1.sm.mk, Zpz_sc00172.1.g00190.1.am.mk, Zpz_sc00562.1.g00060.1.sm.mkhc, Zpz_sc00691.1.g00100.1.sm.mkhc, Zpz_sc00357.1.g00240.1.am.mk, Zpz_sc00015.1.g00990.1.sm.mk, Zpz_sc01801.1.g00020.1.sm.mk, Zpz_sc00645.1.g00090.1.am.mk, Zpz_sc00875.1.g00060.1.am.mk, Zpz_sc01845.1.g00050.1.am.mk, Zpz_sc08624.1.g00010.1.am.mk, Zpz_sc03601.1.g00040.1.es.mkhc, Zpz_sc00461.1.g00250.1.am.mkhc, Zpz_sc01737.1.g00090.1.sm.mkhc, Zpz_sc00377.1.g00030.1.sm.mkhc, Zpz_sc00206.1.g00160.1.am.mk, Zpz_sc00261.1.g00080.1.sm.mk, Zpz_sc03425.1.g00030.1.sm.mkhc, Zpz_sc03798.1.g00030.1.sm.mkhc, Zpz_sc00550.1.g00380.1.am.mkhc, Zpz_sc01275.1.g00090.1.sm.mk, Zpz_sc00853.1.g00210.1.es.mkhc, Zpz_sc01144.1.g00110.1.sm.mk,
Zpz_sc01134.1.g00220.1.sm.mk, Zpz_sc02425.1.g00040.1.sm.mk, Zpz_sc01701.1.g00030.1.am.mk, Zpz_sc00001.1.g00870.1.sm.mkhc, Zpz_sc00172.1.g00530.1.sm.mk, Zpz_sc00452.1.g00160.1.sm.mk, Zpz_sc00183.1.g00030.1.sm.mkhc, Zpz_sc01277.1.g00150.1.sm.mk, Zpz_sc01721.1.g00060.1.sm.mkhc, Zpz_sc00483.1.g00240.1.sm.mkhc, Zpz_sc01374.1.g00110.1.am.mkhc, Zpz_sc00130.1.g00600.1.sm.mkhc, Zpz_sc00490.1.g00110.1.sm.mkhc, Zpz_sc00268.1.g00400.1.am.mk, Zpz_sc02690.1.g00060.1.sm.mk, Zpz_sc00001.1.g00680.1.sm.mkhc, Zpz_sc01527.1.g00110.1.sm.mkhc, Zpz_sc00013.1.g00830.1.sm.mkhc, Zpz_sc00080.1.g00410.1.sm.mk, Zpz_sc05756.1.g00010.1.sm.mk, Zpz_sc06353.1.g00010.1.am.mk, Zpz_sc04531.1.g00020.1.am.mk, Zpz_sc00288.1.g00040.1.am.mkhc, Zpz_sc00375.1.g00150.1.sm.mkhc, Zpz_sc05075.1.g00020.1.am.mk,
Zpz_sc00085.1.g00130.1.am.mk, Zpz_sc02191.1.g00070.1.sm.mkhc, Zpz_sc01165.1.g00030.1.sm.mk, Zpz_sc00251.1.g00310.1.am.mk, Zpz_sc04242.1.g00050.1.sm.mkhc, Zpz_sc00143.1.g00220.1.sm.mk, Zpz_sc00700.1.g00210.1.am.mk, Zpz_sc00727.1.g00070.1.sm.mk, Zpz_sc00269.1.g00250.1.am.mkhc, Zpz_sc01200.1.g00080.1.es.mkhc, Zpz_sc00598.1.g00110.1.sm.mk, Zpz_sc00227.1.g00150.1.sm.mkhc, Zpz_sc02635.1.g00080.1.sm.mkhc, Zpz_sc02716.1.g00100.1.am.mk, Zpz_sc01373.1.g00030.1.sm.mk, Zpz_sc01662.1.g00010.1.am.mk, Zpz_sc04975.1.g00050.1.am.mk, Zpz_sc02317.1.g00130.1.sm.mk, Zpz_sc03765.1.g00050.1.sm.mkhc, Zpz_sc00235.1.g00430.1.sm.mk, Zpz_sc03412.1.g00010.1.am.mk, Zpz_sc04667.1.g00040.1.sm.mk, Zpz_sc00030.1.g00760.1.am.mk, Zpz_sc00715.1.g00040.1.sm.mkhc, Zpz_sc00134.1.g00690.1.sm.mkhc,
Zpz_sc02195.1.g00120.1.am.mk, Zpz_sc02083.1.g00160.1.am.mk, Zpz_sc00339.1.g00220.1.sm.mkhc, Zpz_sc01714.1.g00120.1.am.mk, Zpz_sc00180.1.g00290.1.am.mk, Zpz_sc02018.1.g00030.1.am.mk, Zpz_sc01121.1.g00200.1.am.mk, Zpz_sc00365.1.g00120.1.sm.mk, Zpz_sc00883.1.g00080.1.am.mk, Zpz_sc05096.1.g00030.1.sm.mk, Zpz_sc00361.1.g00050.1.am.mk, Zpz_sc00967.1.g00030.1.sm.mk, Zpz_sc03585.1.g00020.1.sm.mkhc, Zpz_sc01250.1.g00180.1.sm.mkhc, Zpz_sc00534.1.g00210.1.sm.mk, Zpz_sc01445.1.g00170.1.am.mk, Zpz_sc02812.1.g00100.1.am.mk, Zpz_sc03488.1.g00020.1.sm.mk, Zpz_sc00076.1.g00140.1.sm.mk, Zpz_sc00158.1.g00350.1.sm.mk, Zpz_sc02795.1.g00040.1.sm.mkhc, Zpz_sc00708.1.g00060.1.sm.mk, Zpz_sc01986.1.g00010.1.am.mk, Zpz_sc00016.1.g00390.1.sm.mk, Zpz_sc00957.1.g00060.1.sm.mk,
Zpz_sc01971.1.g00130.1.am.mk, Zpz_sc00475.1.g00140.1.am.mk, Zpz_sc01128.1.g00130.1.sm.mk, Zpz_sc01206.1.g00010.1.am.mk, Zpz_sc03711.1.g00020.1.sm.mk, Zpz_sc00001.1.g00490.1.sm.mkhc, Zpz_sc00563.1.g00200.1.sm.mk, Zpz_sc03794.1.g00010.1.sm.mkhc, Zpz_sc01104.1.g00080.1.am.mk, Zpz_sc01103.1.g00100.1.sm.mk, Zpz_sc01042.1.g00330.1.am.mk, Zpz_sc03136.1.g00010.1.am.mk, Zpz_sc01993.1.g00070.1.am.mk, Zpz_sc01666.1.g00010.1.sm.mkhc, Zpz_sc04521.1.g00040.1.sm.mk, Zpz_sc02920.1.g00040.1.am.mk, Zpz_sc00239.1.g00190.1.sm.mkhc, Zpz_sc01479.1.g00130.1.sm.mk, Zpz_sc00698.1.g00080.1.sm.mkhc, Zpz_sc00087.1.g00270.1.am.mk, Zpz_sc00314.1.g00460.1.sm.mk, Zpz_sc00533.1.g00120.1.am.mk, Zpz_sc01014.1.g00050.1.sm.mkhc, Zpz_sc02620.1.g00090.1.sm.mk, Zpz_sc01330.1.g00160.1.am.mk,
Zpz_sc02473.1.g00050.1.am.mk, Zpz_sc00716.1.g00150.1.sm.mkhc, Zpz_sc02996.1.g00070.1.am.mkhc, Zpz_sc02032.1.g00150.1.am.mkhc, Zpz_sc01309.1.g00060.1.sm.mkhc, Zpz_sc03443.1.g00040.1.am.mk, Zpz_sc00316.1.g00160.1.am.mkhc, Zpz_sc00151.1.g00050.1.am.mk, Zpz_sc02713.1.g00010.1.am.mk, Zpz_sc01525.1.g00160.1.sm.mk, Zpz_sc01120.1.g00080.1.am.mk, Zpz_sc00702.1.g00100.1.am.mk, Zpz_sc01663.1.g00120.1.am.mkhc, Zpz_sc00117.1.g00110.1.sm.mkhc, Zpz_sc04088.1.g00030.1.am.mk, Zpz_sc00278.1.g00200.1.sm.mkhc, Zpz_sc02950.1.g00020.1.am.mk, Zpz_sc00013.1.g00280.1.sm.mkhc, Zpz_sc00032.1.g00470.1.am.mk, Zpz_sc00693.1.g00090.1.am.mkhc, Zpz_sc00435.1.g00240.1.am.mk, Zpz_sc01095.1.g00160.1.am.mk, Zpz_sc00376.1.g00160.1.sm.mk, Zpz_sc00486.1.g00280.1.sm.mkhc, Zpz_sc00022.1.g00340.1.am.mk,
Zpz_sc01542.1.g00050.1.am.mk, Zpz_sc02469.1.g00020.1.am.mkhc, Zpz_sc00179.1.g00180.1.es.mkhc, Zpz_sc00235.1.g00390.1.am.mk, Zpz_sc00817.1.g00160.1.sm.mk, Zpz_sc00545.1.g00110.1.sm.mk, Zpz_sc02024.1.g00030.1.am.mk, Zpz_sc00615.1.g00130.1.am.mk, Zpz_sc02022.1.g00010.1.am.mk, Zpz_sc00926.1.g00100.1.sm.mkhc, Zpz_sc00645.1.g00340.1.am.mk, Zpz_sc03987.1.g00030.1.am.mk, Zpz_sc00987.1.g00120.1.sm.mkhc, Zpz_sc00664.1.g00040.1.am.mk, Zpz_sc06053.1.g00030.1.am.mk, Zpz_sc00382.1.g00260.1.am.mk, Zpz_sc01055.1.g00160.1.am.mk, Zpz_sc01915.1.g00130.1.am.mk, Zpz_sc00769.1.g00030.1.am.mkhc, Zpz_sc05265.1.g00020.1.am.mk, Zpz_sc00172.1.g00600.1.sm.mkhc, Zpz_sc02868.1.g00030.1.sm.mk, Zpz_sc03152.1.g00050.1.sm.mk, Zpz_sc03453.1.g00020.1.sm.mkhc, Zpz_sc05850.1.g00020.1.sm.mkhc
